Organism: Rubricella aquisinus. Proteins placed by automatic annotation (unreviewed entries).

Sub-pathway: (R)-pantoate from 3-methyl-2-oxobutanoate
Step 2 of 2: 2-dehydropantoate 2-reductase (EC 1.1.1.169). Genes: FHS89_000782 (A0A840WYN6)
  (R)-pantoate + NADP(+) = 2-dehydropantoate + NADPH + H(+) [RHEA:16233]

Pathway: (R)-pantothenate biosynthesis (cofactor biosynthesis) in Rubricella aquisinus.
